L-arginine biosynthesis in Falsigemmobacter intermedius

Class: Amino-acid biosynthesis. Proteins placed by automatic annotation (unreviewed entries).

Sub-pathway: N(2)-acetyl-L-ornithine from L-glutamate
Step 1 of 4: amino-acid N-acetyltransferase (EC 2.3.1.1); glutamate N-acetyltransferase (EC 2.3.1.35). Genes: argJ (EP867_03835, A0A3S3V0U6)
  L-glutamate + acetyl-CoA = N-acetyl-L-glutamate + CoA + H(+) [RHEA:24292]
  N(2)-acetyl-L-ornithine + L-glutamate = N-acetyl-L-glutamate + L-ornithine [RHEA:15349]
Step 2 of 4: acetylglutamate kinase (EC 2.7.2.8). Genes: argB (EP867_05120, A0A3S3UL38)
  N-acetyl-L-glutamate + ATP = N-acetyl-L-glutamyl 5-phosphate + ADP [RHEA:14629]
Step 3 of 4: N-acetyl-gamma-glutamyl-phosphate reductase (EC 1.2.1.38). Genes: argC (EP867_05690, A0A444MDS6)
  N-acetyl-L-glutamate 5-semialdehyde + phosphate + NADP(+) = N-acetyl-L-glutamyl 5-phosphate + NADPH + H(+) [RHEA:21588]
Step 4 of 4: acetylornithine transaminase (EC 2.6.1.11). Genes: argD (EP867_01940, A0A3S3YJQ4)
  N(2)-acetyl-L-ornithine + 2-oxoglutarate = N-acetyl-L-glutamate 5-semialdehyde + L-glutamate [RHEA:18049]

Sub-pathway: carbamoyl phosphate from bicarbonate
Step 1 of 1: carbamoyl-phosphate synthase (glutamine-hydrolyzing) (EC 6.3.5.5). Genes: carA (EP867_10270, A0A3S3U7T9)
  hydrogencarbonate + L-glutamine + 2 ATP + H2O = carbamoyl phosphate + L-glutamate + 2 ADP + phosphate + 2 H(+) [RHEA:18633]
  L-glutamine + H2O = L-glutamate + NH4(+) [RHEA:15889]
Step 1 of 1: carbamoyl-phosphate synthase (glutamine-hydrolyzing) (EC 6.3.5.5); carbamoyl-phosphate synthase (ammonia) (EC 6.3.4.16). Genes: carB (EP867_06625, A0A444MDD5)
  hydrogencarbonate + L-glutamine + 2 ATP + H2O = carbamoyl phosphate + L-glutamate + 2 ADP + phosphate + 2 H(+) [RHEA:18633]
  hydrogencarbonate + NH4(+) + 2 ATP = carbamoyl phosphate + 2 ADP + phosphate + 2 H(+) [RHEA:18029]

Sub-pathway: L-arginine from L-ornithine and carbamoyl phosphate
Step 2 of 3: argininosuccinate synthase (EC 6.3.4.5). Genes: argG (EP867_14635, A0A444M8Z3)
  L-citrulline + L-aspartate + ATP = 2-(N(omega)-L-arginino)succinate + AMP + diphosphate + H(+) [RHEA:10932]
Step 3 of 3: argininosuccinate lyase (EC 4.3.2.1). Genes: argH (EP867_04870, A0A3S3YNP9)
  2-(N(omega)-L-arginino)succinate = fumarate + L-arginine [RHEA:24020]
